Pathway: Teichoic acid biosynthesis - Streptomyces durmitorensis
KEGG pathway sdur00552
Organism: Streptomyces durmitorensis (Prokaryotes > Bacteria > Actinomycetota > Streptomyces)
The steps and any description are KEGG's general ones. This genome's genes are matched to them by orthology.
Class: Metabolism > Glycan biosynthesis and metabolism

Teichoic acids (TAs) are a class of cell surface glycopolymers found in the cell wall of Gram-positive bacteria. They are anionic polymers consisting of glycerol phosphate (GroP) or ribitol phosphate (RboP) repeat units linked by phosphodiester bonds. There are two types of teichoic acids: wall teichoic acid (WTA), which is attached to peptidoglycan by a disaccharide linkage unit, and lipoteichoic acid (LTA), which is attached to the plasma membrane by the Glc-DAG anchor. The repat units of both WTA and LTA may further be modified by glycosyl residues and/or D-alanine esters, generating structural variations.

## Reactions
di-trans,poly-cis-Undecaprenyl diphosphate => di-trans,poly-cis-Undecaprenyl phosphate. di-trans,poly-cis-Undecaprenyl diphosphate + H2O <=> di-trans,poly-cis-Undecaprenyl phosphate + Orthophosphate (R05627, EC 3.6.1.27). Catalysed by undecaprenyl-diphosphatase: M4V62_35520; undecaprenyl-diphosphatase: M4V62_22840.
UDP-N-acetyl-D-glucosamine + di-trans,poly-cis-Undecaprenyl phosphate => N-Acetyl-alpha-D-glucosaminyl-diphospho-ditrans,octacis-undecaprenol. UDP-N-acetyl-D-glucosamine + di-trans,poly-cis-Undecaprenyl phosphate <=> N-Acetyl-alpha-D-glucosaminyl-diphospho-ditrans,octacis-undecaprenol + UMP (R12859, EC 2.7.8.33). Catalysed by UDP-GlcNAc:undecaprenyl-phosphate/decaprenyl-phosphate GlcNAc-1-phosphate transferase: M4V62_14890.
CDP-glycerol + 4-O-[(2R)-1-Glycerophospho]-N-acetyl-beta-D-mannosaminyl-(1->4)-N-acetyl-alpha-D-glucosaminyl-diphospho-ditrans,octacis-undecaprenol => PolyGroP-WTA. n CDP-glycerol + 4-O-[(2R)-1-Glycerophospho]-N-acetyl-beta-D-mannosaminyl-(1->4)-N-acetyl-alpha-D-glucosaminyl-diphospho-ditrans,octacis-undecaprenol <=> n CMP + PolyGroP-WTA (R12861, EC 2.7.8.12). Catalysed by CDP-glycerol glycerophosphotransferase: M4V62_25695, M4V62_25790, M4V62_25795.

## Compounds on the reference map, across all species
UDP-N-acetyl-alpha-D-glucosamine; Choline; D-Alanine; CDP-choline; Phosphatidylglycerol; CDP-glycerol; Choline phosphate; 1,2-Diacyl-sn-glycerol; CDP-ribitol; di-trans,poly-cis-Undecaprenyl diphosphate; UDP-2-acetamido-4-dehydro-2,6-dideoxyglucose; di-trans,poly-cis-Undecaprenyl phosphate; N-Acetyl-beta-D-mannosaminyl-(1->4)-N-acetyl-alpha-D-glucosaminyl-diphospho-ditrans,octacis-undecaprenol; UDP-D-glucose; UDP-D-galactose; UDP-N-acetyl-D-glucosamine; UDP-N-acetyl-D-galactosamine; UDP-N-acetyl-D-mannosamine; beta-GlcNAc-P-undecaprenol; N-Acetyl-alpha-D-glucosaminyl-diphospho-ditrans,octacis-undecaprenol; 4-O-[(2R)-1-Glycerophospho]-N-acetyl-beta-D-mannosaminyl-(1->4)-N-acetyl-alpha-D-glucosaminyl-diphospho-ditrans,octacis-undecaprenol; PolyGroP-WTA; alpha-Glycosylated WTA; Und-PP-GlcNAc-ManNAc-GroP-RboP; PolyRboP-WTA; beta-Glycosylated WTA; (Ala)1 (Glc)1 (GlcNAc)1 (Gro)1 (ManNAc)1 (Rib-ol)2 (*)1 (P)3 (PP-Und)1; (GlcNAc)1 (Gro)2 (ManNAc)1 (P)2 (PP-Und)1; (GlcNAc)1 (Gro)2 (ManNAc)1 (Rib-ol)1 (*)1 (P)3 (PP-Und)1; alpha-O-GlcNAcylated WTA; (Ala)1 (GlcNAc)2 (Gro)2 (ManNAc)1 (Rib-ol)1 (*)1 (P)3 (PP-Und)1; beta-O-GlcNAcylated WTA; (Ala)1 (GlcNAc)2 (Gro)2 (ManNAc)1 (Rib-ol)1 (*)1 (P)3 (PP-Und)1; (GlcNAc)2 (Gro)2 (ManNAc)1 (Rib-ol)1 (*)1 (P)3 (PP-Und)1; (Ala)1 (GlcNAc)2 (Gro)2 (ManNAc)1 (Rib-ol)1 (*)1 (P)3 (PP-Und)1; (Ala)1 (Glc)1 (GlcNAc)1 (Gro)2 (ManNAc)1 (*)1 (P)2 (PP-Und)1; beta-Glc-DAG; Glc2-DAG; GroP-Glc2DAG; Polyglycerolphosphate lipoteichoic acid; (DAG)1 (Glc)2 (GlcNAc)1 (Gro)2 (*)1 (P)2; (Ala)1 (DAG)1 (Glc)2 (GlcNAc)1 (Gro)2 (*)1 (P)2; alpha-Glc-DAG; GalGlc-DAG; GroP-Gal-Glc-DAG; Polyglycerolphosphate lipoteichoic acid; Und-P-Gal; (DAG)1 (Gal)2 (Glc)1 (Gro)2 (*)1 (P)2; (Ala)1 (DAG)1 (Gal)2 (Glc)1 (Gro)2 (*)1 (P)2; UDP-AATGal; (FucNAc4N)1 (PP-Und)1; (FucNAc4N)1 (Glc)1 (PP-Und)1; (FucNAc4N)1 (Glc)1 (Rib-ol)1 (P)1 (PP-Und)1; (FucNAc4N)1 (GalNAc)1 (Glc)1 (Rib-ol)1 (P)1 (PP-Und)1; (FucNAc4N)1 (GalNAc)2 (Glc)1 (Rib-ol)1 (P)1 (PP-Und)1; (Cho)1 (FucNAc4N)1 (GalNAc)2 (Glc)1 (Rib-ol)1 (P)2 (PP-Und)1; (Cho)2 (FucNAc4N)1 (GalNAc)2 (Glc)1 (Rib-ol)1 (P)3 (PP-Und)1; (Cho)4 (FucNAc4N)2 (GalNAc)4 (Glc)2 (Rib-ol)2 (*)1 (P)6 (PP-Und)1; (Cho)4 (DAG)1 (FucNAc4N)2 (GalNAc)4 (Glc)3 (Rib-ol)2 (*)1 (P)6

## Related pathways
Glycerolipid metabolism; Terpenoid backbone biosynthesis
